DUMP biosynthesis in Sphingobium chungbukense

Class: Pyrimidine metabolism. Proteins placed by automatic annotation (unreviewed entries).

Sub-pathway: dUMP from dCTP (dUTP route)
Step 1 of 2: dCTP deaminase (EC 3.5.4.13). Genes: dcd (YP76_21445, A0A0M3AM58)
  dCTP + H2O + H(+) = dUTP + NH4(+) [RHEA:22680]
Step 2 of 2: dUTP diphosphatase (EC 3.6.1.23). Genes: dut (YP76_01580, A0A0M3AU97)
  dUTP + H2O = dUMP + diphosphate + H(+) [RHEA:10248]
